5-phospho-alpha-D-ribose 1-diphosphate biosynthesis in Phragmitibacter flavus

Class: Metabolic intermediate biosynthesis. Proteins placed by automatic annotation (unreviewed entries).

Sub-pathway: 5-phospho-alpha-D-ribose 1-diphosphate from D-ribose 5-phosphate (route I)
Step 1 of 1: ribose-phosphate diphosphokinase (EC 2.7.6.1). Genes: prs (FEM03_09295, A0A5R8KFL3)
  D-ribose 5-phosphate + ATP = 5-phospho-alpha-D-ribose 1-diphosphate + AMP + H(+) [RHEA:15609]
